Arginine biosynthesis - Pyrobaculum calidifontis
KEGG pathway pcl00220
Organism: Pyrobaculum calidifontis (Prokaryotes > Archaea > Thermoproteota > Pyrobaculum)
The steps and any description are KEGG's general ones. This genome's genes are matched to them by orthology.
Class: Metabolism > Amino acid metabolism

[Arginine biosynthesis, ornithine => arginine (module M00844, complete in this genome)]
1. Carbamoyl phosphate + L-Ornithine => L-Citrulline. Carbamoyl phosphate + L-Ornithine <=> Orthophosphate + L-Citrulline (R01398, EC 2.1.3.3). Catalysed by ornithine carbamoyltransferase: Pcal_1594.
2. L-Citrulline + L-Aspartate => N-(L-Arginino)succinate. ATP + L-Citrulline + L-Aspartate <=> AMP + Diphosphate + N-(L-Arginino)succinate (R01954, EC 6.3.4.5). Catalysed by argininosuccinate synthase: Pcal_0370.
3. N-(L-Arginino)succinate => L-Arginine + Fumarate. N-(L-Arginino)succinate <=> Fumarate + L-Arginine (R01086, EC 4.3.2.1). Catalysed by argininosuccinate lyase: Pcal_0368.

[Ornithine-ammonia cycle (module M00978, partly present)]
1. Ammonia => L-Glutamine. ATP + L-Glutamate + Ammonia <=> ADP + Orthophosphate + L-Glutamine (R00253, EC 6.3.1.2). Catalysed by glutamine synthetase: Pcal_1609.
2. L-Glutamine => Carbamoyl phosphate. 2 ATP + L-Glutamine + HCO3- + H2O <=> 2 ADP + Orthophosphate + L-Glutamate + Carbamoyl phosphate (R00575, EC 6.3.5.5). Catalysed by carbamoyl-phosphate synthase large subunit: Pcal_0114; carbamoyl-phosphate synthase small subunit: Pcal_0113.
3. Carbamoyl phosphate => L-Citrulline. Reaction R01398 (Pcal_1594), as in step 1 of module M00844.
4. L-Citrulline => N-(L-Arginino)succinate. Reaction R01954 (Pcal_0370), as in step 2 of module M00844.
5. N-(L-Arginino)succinate => L-Arginine. Reaction R01086 (Pcal_0368), as in step 3 of module M00844.
6. L-Arginine => CO2 + Ammonia. Reaction R13308. No gene is listed for this step.

[Ornithine biosynthesis, mediated by LysW, glutamate => ornithine (module M00763, partly present)]
1. L-Glutamate => LysW-L-glutamate. Reaction R10929. No gene is listed for this step.
2. LysW-L-glutamate => LysW-L-glutamyl 5-phosphate. LysW-L-glutamate + ATP <=> LysW-L-glutamyl 5-phosphate + ADP (R10930, EC 2.7.2.19). Catalysed by [amino group carrier protein]-L-2-aminoadipate/L-glutamate 6-kinase: Pcal_0372.
3. LysW-L-glutamyl 5-phosphate => LysW-L-glutamate 5-semialdehyde. LysW-L-glutamyl 5-phosphate + NADPH + H+ <=> LysW-L-glutamate 5-semialdehyde + NADP+ + Orthophosphate (R10931, EC 1.2.1.106). Catalysed by [amino group carrier protein]-6-phospho-L-2-aminoadipate/5-phospho-L-glutamate reductase: Pcal_0373.
4. LysW-L-glutamate 5-semialdehyde => LysW-L-ornithine. LysW-L-glutamate 5-semialdehyde + L-Glutamate <=> LysW-L-ornithine + 2-Oxoglutarate (R10932, EC 2.6.1.-). Catalysed by [amino-group carrier protein]-gamma-(L-lysyl/L-ornithyl)-L-glutamate aminotransferase: Pcal_0283.
5. LysW-L-ornithine => L-Ornithine. LysW-L-ornithine + H2O <=> L-Ornithine + alpha-Aminoadipate carrier protein LysW (R10933, EC 3.5.1.132). Catalysed by [amino group carrier protein]-lysine/ornithine hydrolase: Pcal_1259.

[Further reactions]
* L-Glutamate <=> Ammonia. L-Glutamate + NAD+ + H2O <=> 2-Oxoglutarate + Ammonia + NADH + H+ (R00243, EC 1.4.1.2). Catalysed by glutamate dehydrogenase: Pcal_1031.
* Ammonia <=> Carbamoyl phosphate. ATP + Ammonia + HCO3- <=> ADP + Carbamoyl phosphate + H2O (R00150, EC 2.7.2.2). Catalysed by carbamate kinase: Pcal_0529.
* L-Glutamine => Ammonia. L-Glutamine + H2O <=> L-Glutamate + Ammonia (R00256, EC 3.5.1.2, 6.3.5.5). Catalysed by carbamoyl-phosphate synthase large subunit: Pcal_0114; carbamoyl-phosphate synthase small subunit: Pcal_0113; phosphoribosylformylglycinamidine synthase subunit PurQ / glutaminase: Pcal_1887.
* 2-Oxoglutarate => L-Glutamate. L-Aspartate + 2-Oxoglutarate <=> Oxaloacetate + L-Glutamate (R00355, EC 2.6.1.1). Catalysed by aspartate aminotransferase: Pcal_0962, Pcal_0914.

[Other genes on the map]
* Pcal_0371: putative lysine biosynthesis protein [K05826]

[Modules complete in this genome]
* Arginine biosynthesis, ornithine => arginine (M00844)
